Organism: Triticum dicoccoides
Source: MapMan bin assignment (PLAZA 5.0)

Genes assigned to this bin (2):
- TRIDC5BG030750
- TRIDC5AG029220

MapMan bin: Photosynthesis > photophosphorylation > chlororespiration > NADH dehydrogenase-like (NDH) complex > assembly and maintenance > assembly factor (CRR3)
Identifier: 1.1.8.1.6.4
Parent bin: Photosynthesis > photophosphorylation > chlororespiration > NADH dehydrogenase-like (NDH) complex > assembly and maintenance
